AGORA2 Eggerthella lenta CC75D52: Urea cycle
Organism: Eggerthella lenta CC75D52
6 reactions and 16 genes.

1. N-acetylglutamate synthase (ACGS), EC 2.3.1.1
   Acetyl-CoA + L-glutamate -> N-acetyl-L-glutamate(2-) + CoA + H+  (cytosol)
   Genes: Eggerthella_lenta_CC75D52.CDS.2456 or Eggerthella_lenta_CC75D52.CDS.280 or Eggerthella_lenta_CC75D52.CDS.2456_CDS or Eggerthella_lenta_CC75D52.CDS.280_CDS

2. N-acetyl-g-glutamyl-phosphate reductase (AGPR), EC 1.2.1.38
   2-acetamido-5-oxopentanoate + NADP+ + phosphate <-> N-acetyl-L-gamma-glutamyl phosphate(3-) + H+ + NADPH  (cytosol)
   Genes: Eggerthella_lenta_CC75D52.CDS.279 or Eggerthella_lenta_CC75D52.CDS.279_CDS

3. L-Glutamate 5-Semialdehyde Dehydratase (Spontaneous) (G5SADs)
   L-Glutamate 5-semialdehyde -> 1-Pyrroline-5-carboxylate + H2O + H+  (cytosol)

4. Glycine Amidinotransferase, Cytosolic (GLYAMDTRc), EC 2.1.4.1
   L-arginine + Glycine <-> guanidinoacetic acid + Ornithine  (cytosol)
   Genes: Eggerthella_lenta_CC75D52.CDS.536_CDS or Eggerthella_lenta_CC75D52.CDS.536

5. ornithine carbamoyltransferase (OCBT), EC 2.1.3.3
   Carbamoyl phosphate + Ornithine <-> L-citrulline + H+ + phosphate  (cytosol)
   Genes: Eggerthella_lenta_CC75D52.CDS.2025 or Eggerthella_lenta_CC75D52.CDS.2025_CDS or Eggerthella_lenta_CC75D52.CDS.1158_CDS or Eggerthella_lenta_CC75D52.CDS.1158

6. Ornithine Decarboxylase (ORNDC), EC 4.1.1.17
   H+ + Ornithine -> CO2 + Putrescine  (cytosol)
   Genes: Eggerthella_lenta_CC75D52.CDS.1552_CDS or Eggerthella_lenta_CC75D52.CDS.1552 or Eggerthella_lenta_CC75D52.CDS.2640 or Eggerthella_lenta_CC75D52.CDS.2640_CDS

Genes: Eggerthella_lenta_CC75D52.CDS.2456, Eggerthella_lenta_CC75D52.CDS.280, Eggerthella_lenta_CC75D52.CDS.2456_CDS, Eggerthella_lenta_CC75D52.CDS.280_CDS, Eggerthella_lenta_CC75D52.CDS.279, Eggerthella_lenta_CC75D52.CDS.279_CDS, Eggerthella_lenta_CC75D52.CDS.536_CDS, Eggerthella_lenta_CC75D52.CDS.536, Eggerthella_lenta_CC75D52.CDS.2025, Eggerthella_lenta_CC75D52.CDS.2025_CDS, Eggerthella_lenta_CC75D52.CDS.1158_CDS, Eggerthella_lenta_CC75D52.CDS.1158, Eggerthella_lenta_CC75D52.CDS.1552_CDS, Eggerthella_lenta_CC75D52.CDS.1552, Eggerthella_lenta_CC75D52.CDS.2640, Eggerthella_lenta_CC75D52.CDS.2640_CDS